Organism: Capsicum annuum
Source: MapMan bin assignment (PLAZA 5.0)

Genes assigned to this bin (22):
CAN.G257.26, CAN.G811.9, CAN.G160.56, CAN.G465.1, CAN.G572.42, CAN.G634.12, CAN.G638.26, CAN.G257.27, CAN.G62.60, CAN.G257.29, CAN.G634.6, CAN.G634.9, CAN.G756.13, CAN.G1538.13, CAN.G638.27, CAN.G809.10, CAN.G160.66, CAN.G305.55, CAN.G1538.12, CAN.G257.23, CAN.G257.24, CAN.G257.30

MapMan bin: Solute transport > carrier-mediated transport > DMT superfamily > organic cation transporter (PUP)
Identifier: 24.2.1.6
Parent bin: Solute transport > carrier-mediated transport > DMT superfamily
